Phosphatidylcholine biosynthesis in Emergomyces africanus

Class: Phospholipid metabolism. Proteins placed by automatic annotation (unreviewed entries).

Member: phosphatidylethanolamine N-methyltransferase (EC 2.1.1.17). Genes: ACJ72_00744 (A0A1B7P780)
  a 1,2-diacyl-sn-glycero-3-phosphoethanolamine + S-adenosyl-L-methionine = a 1,2-diacyl-sn-glycero-3-phospho-N-methylethanolamine + S-adenosyl-L-homocysteine + H(+) [RHEA:11164]
